Organism: Salmonirosea aquatica. Proteins placed by automatic annotation (unreviewed entries).

Sub-pathway: S-adenosyl-L-methionine from L-methionine
Step 1 of 1: methionine adenosyltransferase (EC 2.5.1.6). Genes: metK (GBK04_17040, A0A7C9FSD6)
  L-methionine + ATP + H2O = S-adenosyl-L-methionine + phosphate + diphosphate [RHEA:21080]

Pathway: S-adenosyl-L-methionine biosynthesis (amino-acid biosynthesis) in Salmonirosea aquatica.
